# Pag.A04G002309.1.v3.1
Organism: Populus alba x Populus glandulosa

Receptors in cell-cell communication lists:
- Pag.A02G001585.1.v3.1: listed by PlantPhoneDB; from orthologs
- Pag.A19G001008.1.v3.1: listed by PlantPhoneDB; from orthologs
- Pag.B19G001147.1.v3.1: listed by PlantPhoneDB; from orthologs